A KEGG organism pathway
Organism: Gordonia rubripertincta (Prokaryotes > Bacteria > Actinomycetota > Gordonia)
The steps and any description are KEGG's general ones. This genome's genes are matched to them by orthology.

Reactions
- UDP-glucose => UDP-glucuronate. UDP-glucose + H2O + 2 NAD+ <=> UDP-glucuronate + 2 NADH + 2 H+ (R00286, EC 1.1.1.22). Catalysed by UDPglucose 6-dehydrogenase: ywqF (GCWB2_21700), tuaD (GCWB2_05655).
- D-Glucuronolactone <=> D-Glucarate. D-Glucuronolactone + NAD+ + 2 H2O <=> D-Glucarate + NADH + H+ (R02957, EC 1.2.1.3). Catalysed by aldehyde dehydrogenase (NAD+): GCWB2_19430, alkH (GCWB2_02055), puuC1 (GCWB2_11470), ald3 (GCWB2_11860), ald2 (GCWB2_07990), ald1 (GCWB2_06125), geoB4 (GCWB2_06200), geoB1 (GCWB2_03095), geoB2 (GCWB2_03205), geoB6 (GCWB2_12085), geoB3 (GCWB2_04505).
- 2,5-Dioxopentanoate <=> 2-Oxoglutarate. 2,5-Dioxopentanoate + NADP+ + H2O <=> 2-Oxoglutarate + NADPH + H+ (R00264, EC 1.2.1.3). Catalysed by aldehyde dehydrogenase (NAD+): GCWB2_19430, alkH, puuC1, ald3, ald2, ald1, geoB4, geoB1, geoB2, geoB6, geoB3.

The pathway described above: Ascorbate and aldarate metabolism - Gordonia rubripertincta
KEGG pathway gru00053
Class: Metabolism > Carbohydrate metabolism
